3-deoxy-D-manno-octulosonate biosynthesis in Pseudomonas thivervalensis

Class: Carbohydrate biosynthesis. Proteins placed by automatic annotation (unreviewed entries).

Sub-pathway: 3-deoxy-D-manno-octulosonate from D-ribulose 5-phosphate
Step 2 of 3: 3-deoxy-8-phosphooctulonate synthase (EC 2.5.1.55). Genes: kdsA (CEQ51_14630, A0A176NIL5)
  D-arabinose 5-phosphate + phosphoenolpyruvate + H2O = 3-deoxy-alpha-D-manno-2-octulosonate-8-phosphate + phosphate [RHEA:14053]
